Carnitine biosynthesis in Phialophora macrospora

Class: Amine and polyamine biosynthesis. Proteins placed by automatic annotation (unreviewed entries).

Member: trimethyllysine dioxygenase (EC 1.14.11.8). Genes: PV04_08119 (A0A0D2G1A3)
  N(6),N(6),N(6)-trimethyl-L-lysine + 2-oxoglutarate + O2 = (3S)-3-hydroxy-N(6),N(6),N(6)-trimethyl-L-lysine + succinate + CO2 [RHEA:14181]
